Organism: Lonicera japonica
Source: MapMan bin assignment (PLAZA 5.0)

MRE11-RAD50-NBS1 (MRN) complex (7):
Lj4A249G52, Lj6A381G12, Lj6A381G13, Lj6C381G5, Lj8C160T16, Lju912A1G33, Lju912C0T2

Regulatory protein for RAD50 nuclear import (1):
Lj6C811T17

SsDNA endonuclease (1):
Lj9A629T105

MapMan bin: Cell cycle organisation > mitosis and meiosis > meiotic recombination > meiotic double strand break processing
Identifier: 13.3.5.3
Parent bin: Cell cycle organisation > mitosis and meiosis > meiotic recombination
Child terms with annotated genes: Cell cycle organisation > mitosis and meiosis > meiotic recombination > meiotic double strand break processing > MRE11-RAD50-NBS1 (MRN) complex (7); Cell cycle organisation > mitosis and meiosis > meiotic recombination > meiotic double strand break processing > regulatory protein for RAD50 nuclear import (PHS1) (1); Cell cycle organisation > mitosis and meiosis > meiotic recombination > meiotic double strand break processing > ssDNA endonuclease (COM1/SAE2) (1)
